Organism: Nitrospina gracilis 3/211. Proteins placed by automatic annotation (unreviewed entries).

Sub-pathway: N(2)-acetyl-L-ornithine from L-glutamate
Step 1 of 4: amino-acid N-acetyltransferase (EC 2.3.1.1); glutamate N-acetyltransferase (EC 2.3.1.35). Genes: argJ (NITGR_180009, M1YWK5)
  L-glutamate + acetyl-CoA = N-acetyl-L-glutamate + CoA + H(+) [RHEA:24292]
  N(2)-acetyl-L-ornithine + L-glutamate = N-acetyl-L-glutamate + L-ornithine [RHEA:15349]
Step 2 of 4: acetylglutamate kinase (EC 2.7.2.8). Genes: argB (NITGR_570030, M1YZC9)
  N-acetyl-L-glutamate + ATP = N-acetyl-L-glutamyl 5-phosphate + ADP [RHEA:14629]
Step 3 of 4: N-acetyl-gamma-glutamyl-phosphate reductase (EC 1.2.1.38). Genes: argC (NITGR_180010, M1YHD0)
  N-acetyl-L-glutamate 5-semialdehyde + phosphate + NADP(+) = N-acetyl-L-glutamyl 5-phosphate + NADPH + H(+) [RHEA:21588]
Step 4 of 4: acetylornithine transaminase (EC 2.6.1.11). Genes: argD (NITGR_980034, M1Z3U6)
  N(2)-acetyl-L-ornithine + 2-oxoglutarate = N-acetyl-L-glutamate 5-semialdehyde + L-glutamate [RHEA:18049]

Sub-pathway: carbamoyl phosphate from bicarbonate
Step 1 of 1: carbamoyl-phosphate synthase (glutamine-hydrolyzing) (EC 6.3.5.5). Genes: carA (NITGR_730028, M1ZDL2)
  hydrogencarbonate + L-glutamine + 2 ATP + H2O = carbamoyl phosphate + L-glutamate + 2 ADP + phosphate + 2 H(+) [RHEA:18633]
  L-glutamine + H2O = L-glutamate + NH4(+) [RHEA:15889]
Step 1 of 1: carbamoyl-phosphate synthase (glutamine-hydrolyzing) (EC 6.3.5.5); carbamoyl-phosphate synthase (ammonia) (EC 6.3.4.16). Genes: carB (NITGR_730031, M1YM57)
  hydrogencarbonate + L-glutamine + 2 ATP + H2O = carbamoyl phosphate + L-glutamate + 2 ADP + phosphate + 2 H(+) [RHEA:18633]
  hydrogencarbonate + NH4(+) + 2 ATP = carbamoyl phosphate + 2 ADP + phosphate + 2 H(+) [RHEA:18029]

Sub-pathway: L-arginine from L-ornithine and carbamoyl phosphate
Step 2 of 3: argininosuccinate synthase (EC 6.3.4.5). Genes: argG (NITGR_830003, M1ZE42)
  L-citrulline + L-aspartate + ATP = 2-(N(omega)-L-arginino)succinate + AMP + diphosphate + H(+) [RHEA:10932]
Step 3 of 3: argininosuccinate lyase (EC 4.3.2.1). Genes: argH (NITGR_190020, M1YHG2)
  2-(N(omega)-L-arginino)succinate = fumarate + L-arginine [RHEA:24020]

Pathway: L-arginine biosynthesis (amino-acid biosynthesis) in Nitrospina gracilis 3/211.
